Polypeptide chain elongation in Coprobacter fastidiosus NSB1 = JCM 33896

Class: Protein biosynthesis. Proteins placed by automatic annotation (unreviewed entries).

Other members. Genes: efp (BC742_1507, A0A495W9N1)
